One subsystem of AGORA2 Brevibacillus agri BAB 2500, a genome-scale metabolic model of Brevibacillus agri BAB 2500, version 2.01: 13 reactions and 35 genes.

reaction | equation | compartment | EC | gene rule | PMID
2-Hydroxybutyrate:NAD+ Oxidoreductase | 2-Hydroxybutyrate + Nicotinamide adenine dinucleotide <-> 2-Oxobutanoate + proton + Nicotinamide adenine dinucleotide - reduced | cytosol | 1.1.1.27 | g.25856.CDS.4716 | -
Acetoacetyl Coenzyme A:Acetate Coa-Transferase | Acetoacetate + ATP + Coenzyme A -> Acetoacetyl-CoA + AMP + Diphosphate | cytosol | 6.2.1.16 | g.25856.CDS.4800 or g.25856.CDS.4321 or g.25856.CDS.4382 or g.25856.CDS.134 or g.25856.CDS.4690 or g.25856.CDS.4176 or g.25856.CDS.3155 or g.25856.CDS.4507 or g.25856.CDS.3015 or g.25856.CDS.3440 or g.25856.CDS.4397 or g.25856.CDS.5507 or g.25856.CDS.4783 or g.25856.CDS.3693 or g.25856.CDS.485 or g.25856.CDS.1848 or g.25856.CDS.2245 or g.25856.CDS.3613 or g.25856.CDS.5313 or g.25856.CDS.4312 | -
methylisocitrate lyase | (2S,3R)-3-hydroxybutane-1,2,3-tricarboxylate <-> Pyruvate + Succinate | cytosol | 4.1.3.30 | g.25856.CDS.854 | -
Malonyl CoA pyruvate carboxytransferase | Malonyl-CoA + Pyruvate <-> Acetyl-CoA + Oxaloacetate | cytosol | - | g.25856.CDS.3977 | -
2-Methylcitrate Synthase | Water + Oxaloacetate + Propanoyl-CoA -> 2-methylcitrate(3-) + Coenzyme A + proton | cytosol | 2.3.3.5 | ((g.25856.CDS.604)) or ((g.25856.CDS.3134)) | -
2-methylcitrate dehydratase | 2-methylcitrate(3-) -> (Z)-but-2-ene-1,2,3-tricarboxylate + Water | cytosol | 4.2.1.79 | g.25856.CDS.971 | -
S 2 Methyl 3 oxopropanoyl CoA pyruvate carboxyltransferase | (S)-methylmalonyl-CoA(5-) + Pyruvate <-> Oxaloacetate + Propanoyl-CoA | cytosol | - | g.25856.CDS.3977 | -
Methylmalonyl-CoA mutase | Succinyl-CoA <-> (R)-methylmalonyl-CoA(5-) | cytosol | 5.4.99.2 | g.25856.CDS.1151 or g.25856.CDS.1851 or g.25856.CDS.947 | -
methylmalonyl-CoA epimerase | (R)-methylmalonyl-CoA(5-) <-> (S)-methylmalonyl-CoA(5-) | cytosol | 5.1.99.1 | g.25856.CDS.989 | -
(S)-Methylmalonyl-CoA hydrolase | Water + (S)-methylmalonyl-CoA(5-) <-> Methylmalonate + Coenzyme A + proton | cytosol | - | g.25856.CDS.4975 or g.25856.CDS.38 | -
3-Oxopropanoate:NADP+ oxidoreductase (decarboxylating, CoA-acetylating) | Coenzyme A + 3-oxopropanoate + Nicotinamide adenine dinucleotide phosphate <-> proton + Malonyl-CoA + Nicotinamide adenine dinucleotide phosphate - reduced | cytosol | - | g.25856.CDS.4182 | -
Propionate kinase | ADP + Propanoyl phosphate <-> ATP + Propionate | cytosol | 2.7.2.1 | g.25856.CDS.4590 | -
Acetate Coenzyme A Ligase (ADP-Forming) | ATP + Coenzyme A + Propionate -> ADP + hydrogenphosphate + Propanoyl-CoA | cytosol | 6.2.1.13 | g.25856.CDS.701 | -

Genes: g.25856.CDS.4716, g.25856.CDS.4800, g.25856.CDS.4321, g.25856.CDS.4382, g.25856.CDS.134, g.25856.CDS.4690, g.25856.CDS.4176, g.25856.CDS.3155, g.25856.CDS.4507, g.25856.CDS.3015, g.25856.CDS.3440, g.25856.CDS.4397, g.25856.CDS.5507, g.25856.CDS.4783, g.25856.CDS.3693, g.25856.CDS.485, g.25856.CDS.1848, g.25856.CDS.2245, g.25856.CDS.3613, g.25856.CDS.5313, g.25856.CDS.4312, g.25856.CDS.701, g.25856.CDS.3977, g.25856.CDS.971, g.25856.CDS.854, g.25856.CDS.604, g.25856.CDS.3134, g.25856.CDS.4975, g.25856.CDS.38, g.25856.CDS.989, g.25856.CDS.1151, g.25856.CDS.1851, g.25856.CDS.947, g.25856.CDS.4182, g.25856.CDS.4590

Subsystem: Propanoate metabolism